Organism: Glaciimonas immobilis. Proteins placed by automatic annotation (unreviewed entries).

Sub-pathway: 7,8-dihydrofolate from 2-amino-4-hydroxy-6-hydroxymethyl-7,8-dihydropteridine diphosphate and 4-aminobenzoate
Step 1 of 2: dihydropteroate synthase (EC 2.5.1.15). Genes: HNR39_000675 (A0A840RMH2)
  (7,8-dihydropterin-6-yl)methyl diphosphate + 4-aminobenzoate = 7,8-dihydropteroate + diphosphate [RHEA:19949]
Step 2 of 2: tetrahydrofolate synthase (EC 6.3.2.17); dihydrofolate synthase (EC 6.3.2.12). Genes: HNR39_003759 (A0A840RTM5)
  (6S)-5,6,7,8-tetrahydrofolyl-(gamma-L-Glu)(n) + L-glutamate + ATP = (6S)-5,6,7,8-tetrahydrofolyl-(gamma-L-Glu)(n+1) + ADP + phosphate + H(+) [RHEA:10580]
  7,8-dihydropteroate + L-glutamate + ATP = 7,8-dihydrofolate + ADP + phosphate + H(+) [RHEA:23584]
  10-formyltetrahydrofolyl-(gamma-L-Glu)(n) + L-glutamate + ATP = 10-formyltetrahydrofolyl-(gamma-L-Glu)(n+1) + ADP + phosphate + H(+) [RHEA:51904]
  (6R)-5,10-methylenetetrahydrofolyl-(gamma-L-Glu)(n) + L-glutamate + ATP = (6R)-5,10-methylenetetrahydrofolyl-(gamma-L-Glu)(n+1) + ADP + phosphate + H(+) [RHEA:51912]

Sub-pathway: 5,6,7,8-tetrahydrofolate from 7,8-dihydrofolate
Step 1 of 1: dihydrofolate reductase (EC 1.5.1.3). Genes: HNR39_001276 (A0A840RSJ7)
  (6S)-5,6,7,8-tetrahydrofolate + NADP(+) = 7,8-dihydrofolate + NADPH + H(+) [RHEA:15009]

Not placed at a step:
Other members. Genes: HNR39_003312 (A0A840RYJ9)

Pathway: tetrahydrofolate biosynthesis (cofactor biosynthesis) in Glaciimonas immobilis.
